Pentose phosphate pathway in Mohoua ochrocephala

Class: Carbohydrate degradation. Proteins placed by automatic annotation (unreviewed entries).

Sub-pathway: D-glyceraldehyde 3-phosphate and beta-D-fructose 6-phosphate from D-ribose 5-phosphate and D-xylulose 5-phosphate (non-oxidative stage)
Step 2 of 3: transaldolase (EC 2.2.1.2). Genes: Taldo1 (MOHOCH_R09765, A0A7K7WYT3)
  D-sedoheptulose 7-phosphate + D-glyceraldehyde 3-phosphate = D-erythrose 4-phosphate + beta-D-fructose 6-phosphate [RHEA:17053]

Sub-pathway: D-ribulose 5-phosphate from D-glucose 6-phosphate (oxidative stage)
Step 2 of 3: 6-phosphogluconolactonase (EC 3.1.1.31); glucose-6-phosphate dehydrogenase (NADP(+)) (EC 1.1.1.49); glucose-6-phosphate dehydrogenase [NAD(P)(+)] (EC 1.1.1.363); glucose 1-dehydrogenase [NAD(P)(+)] (EC 1.1.1.47). Genes: H6pd (MOHOCH_R09075, A0A7K7Y0R7)
  6-phospho-D-glucono-1,5-lactone + H2O = 6-phospho-D-gluconate + H(+) [RHEA:12556]
  D-glucose 6-phosphate + NADP(+) = 6-phospho-D-glucono-1,5-lactone + NADPH + H(+) [RHEA:15841]
  D-glucose 6-phosphate + NAD(+) = 6-phospho-D-glucono-1,5-lactone + NADH + H(+) [RHEA:38215]
  2-deoxy-D-glucose 6-phosphate + NAD(+) = 2-deoxy-6-phospho-D-glucono-1,5-lactone + NADH + H(+) [RHEA:62064]
  D-glucose + NAD(+) = D-glucono-1,5-lactone + NADH + H(+) [RHEA:14293]
  2-deoxy-D-glucose 6-phosphate + NADP(+) = 2-deoxy-6-phospho-D-glucono-1,5-lactone + NADPH + H(+) [RHEA:62068]
  D-glucose + NADP(+) = D-glucono-1,5-lactone + NADPH + H(+) [RHEA:14405]
  D-galactose 6-phosphate + NAD(+) = 6-phospho-D-galactono-1,5-lactone + NADH + H(+) [RHEA:62076]
  D-galactose 6-phosphate + NADP(+) = 6-phospho-D-galactono-1,5-lactone + NADPH + H(+) [RHEA:62072]
  D-glucose 6-sulfate + NADP(+) = 6-sulfo-D-glucono-1,5-lactone + NADPH + H(+) [RHEA:62080]
  D-glucosamine 6-phosphate + NADP(+) = 2-amino-2-deoxy-6-phospho-D-glucono-1,5-lactone + NADPH + 2 H(+) [RHEA:62088]
Step 3 of 3: phosphogluconate dehydrogenase (NADP(+)-dependent, decarboxylating) (EC 1.1.1.44). Genes: Pgd (MOHOCH_R00267, A0A7K7XMJ5)
  6-phospho-D-gluconate + NADP(+) = D-ribulose 5-phosphate + CO2 + NADPH [RHEA:10116]

Not placed at a step:
Other members. Genes: Rpia (MOHOCH_R12811, A0A7K7XJ73)
